Lysine biosynthesis in Marisediminicola antarctica ZS314

Genome GCF_009930795.1 (Actinomycetota); 10 of 12 orthologous groups present.

- MetL1, Aspartate kinase (COG0527; EC 2.7.2.4): BHD05_RS00475 (WP_161884697.1, 421 aa)
- Asd, Aspartate-semialdehyde dehydrogenase (COG0136; EC 1.2.1.11): BHD05_RS00470 (WP_161884696.1, 350 aa)
- DapA, 4-hydroxy-tetrahydrodipicolinate synthase (COG0329; EC 4.3.3.7): BHD05_RS13160 (WP_161886827.1, 325 aa), BHD05_RS15875 (WP_161885362.1, 306 aa)
- DapB, 4-hydroxy-tetrahydrodipicolinate reductase (COG0289; EC 1.17.1.8): BHD05_RS13195 (WP_161886832.1, 248 aa)
- DapD, Tetrahydrodipicolinate N-succinyltransferase (COG2171; EC 2.3.1.117): BHD05_RS06900 (WP_161885775.1, 312 aa)
- DapF, Diaminopimelate epimerase (COG0253; EC 5.1.1.7): BHD05_RS13105 (WP_161887548.1, 290 aa)
- LysA, Diaminopimelate decarboxylase (COG0019; EC 4.1.1.20): BHD05_RS08320 (WP_161886017.1, 475 aa)
- ARO8, 2-aminoadipate aminotransferase (COG1167; EC 2.6.1.39): BHD05_RS01975 (WP_161884931.1, 441 aa), BHD05_RS03130 (WP_161885135.1, 470 aa)
- LysX, LysW-2-aminoadipate ligase (COG0189; EC 6.3.2.43): BHD05_RS03755 (WP_161885246.1, 315 aa), BHD05_RS10055 (WP_161886311.1, 343 aa), BHD05_RS16070 (WP_269467587.1, 956 aa)
- Saccharopine reductase, EC 1.5.1.10 (COG1748): BHD05_RS00535 (WP_161884707.1, 423 aa)
Not found in this genome: AbgB (COG1473), Lys2b (COG3320)
